Ascorbate and aldarate metabolism - Candidatus Desulfovibrio trichonymphae
KEGG pathway dtr00053
Organism: Candidatus Desulfovibrio trichonymphae (Prokaryotes > Bacteria > Thermodesulfobacteriota > Desulfovibrio)
Derived from the reference map by orthology, which does not show that the pathway is active here.
Class: Metabolism > Carbohydrate metabolism

[UDP-GlcA/GalA biosynthesis, UDP-Glc => UDP-GlcA => UDP-GalA (module M00999, complete in this genome)]
1. UDP-glucose => UDP-glucuronate. UDP-glucose + H2O + 2 NAD+ <=> UDP-glucuronate + 2 NADH + 2 H+ (R00286, EC 1.1.1.22). Catalysed by UDPglucose 6-dehydrogenase: ugd (RSDT_0553).
2. UDP-glucuronate <=> UDP-D-galacturonate (R01385, EC 5.1.3.6). Catalysed by UDP-glucuronate 4-epimerase: lspL (RSDT_0707).

[Further reactions]
* 5-Dehydro-4-deoxy-D-glucarate <=> 2-Hydroxy-3-oxopropanoate + Pyruvate. 5-Dehydro-4-deoxy-D-glucarate <=> Pyruvate + 2-Hydroxy-3-oxopropanoate (R02754, EC 4.1.2.20). Catalysed by 2-dehydro-3-deoxyglucarate aldolase: garL (RSDT_0590).
* 2-Hydroxy-3-oxopropanoate + Pyruvate <=> 2-Dehydro-3-deoxy-D-glucarate (R03277, EC 4.1.2.20). Catalysed by 2-dehydro-3-deoxyglucarate aldolase: garL.

[Modules complete in this genome]
* UDP-GlcA/GalA biosynthesis, UDP-Glc => UDP-GlcA => UDP-GalA (M00999)
